# Protein biosynthesis > ribosome biogenesis > large ribosomal subunit (LSU) > LSU proteome > component RPL3

Organism: Cenchrus purpureus
Source: MapMan bin assignment (PLAZA 5.0)

Genes assigned to this bin (4):
- GWHGAORA005338
- GWHGAORA011377
- GWHGAORA040084
- GWHGAORA042789

Identifier: 17.1.2.1.1
Parent bin: Protein biosynthesis > ribosome biogenesis > large ribosomal subunit (LSU) > LSU proteome
